A KEGG organism pathway
Organism: Advenella alkanexedens (Prokaryotes > Bacteria > Betaproteobacteria > Advenella)
Projected from a reference pathway through KEGG orthologs, so not all of it need apply to this organism.

Reaction sequence 1
Step 1: L-Glutamate => 4-Aminobutanoate. L-Glutamate <=> 4-Aminobutanoate + CO2 (R00261, EC 4.1.1.15). Catalysed by glutamate decarboxylase: Q3V95_02340.
Step 2: 4-Aminobutanoate <=> Succinate semialdehyde. 4-Aminobutanoate + Pyruvate <=> Succinate semialdehyde + L-Alanine (R10178, EC 2.6.1.96). Catalysed by 4-aminobutyrate---pyruvate transaminase: Q3V95_02055.
Step 3: Succinate semialdehyde => Succinate. Succinate semialdehyde + NAD+ + H2O <=> Succinate + NADH + H+ (R00713, EC 1.2.1.16). Catalysed by succinate-semialdehyde dehydrogenase / glutarate-semialdehyde dehydrogenase: Q3V95_02035, gabD (Q3V95_03830), Q3V95_06300. Alternatively: Succinate semialdehyde + NADP+ + H2O <=> Succinate + NADPH + H+ (R00714, EC 1.2.1.16, 1.2.1.79). Catalysed by succinate-semialdehyde dehydrogenase / glutarate-semialdehyde dehydrogenase: Q3V95_02035, gabD, Q3V95_06300.

Reaction sequence 2 (genes listed for only part of it)
Step 1: Acetyl-CoA <=> Acetoacetyl-CoA. 2 Acetyl-CoA <=> CoA + Acetoacetyl-CoA (R00238, EC 2.3.1.9). Catalysed by acetyl-CoA C-acetyltransferase: Q3V95_00670, Q3V95_01235, Q3V95_08370, Q3V95_11260, Q3V95_13870.
Step 2: Acetoacetyl-CoA + Acetyl-CoA => (S)-3-Hydroxy-3-methylglutaryl-CoA. Reaction R01978. No gene is listed for this step.
Step 3: (S)-3-Hydroxy-3-methylglutaryl-CoA => Acetoacetate + Acetyl-CoA. (S)-3-Hydroxy-3-methylglutaryl-CoA <=> Acetyl-CoA + Acetoacetate (R01360, EC 4.1.3.4). Catalysed by hydroxymethylglutaryl-CoA lyase: Q3V95_02820, Q3V95_12690.
Step 4: Acetoacetate <=> (R)-3-Hydroxybutanoate. (R)-3-Hydroxybutanoate + NAD+ <=> Acetoacetate + NADH + H+ (R01361, EC 1.1.1.30). Catalysed by 3-hydroxybutyrate dehydrogenase: Q3V95_02495.
Step 5: From the product of step 3: Acetoacetate => Acetone. Reaction R01366. No gene is listed for this step.

Further reactions
  Acetoacetate <=> Acetoacetyl-CoA. Succinyl-CoA + Acetoacetate <=> Succinate + Acetoacetyl-CoA (R00410, EC 2.8.3.5). Catalysed by 3-oxoacid CoA-transferase subunit A: Q3V95_11230; 3-oxoacid CoA-transferase subunit B: Q3V95_11225.
  Succinate <=> Fumarate. Quinone + Succinate <=> Hydroquinone + Fumarate (R02164, EC 1.3.5.1). Catalysed by succinate dehydrogenase flavoprotein subunit: sdhA (Q3V95_06005); succinate dehydrogenase iron-sulfur subunit: Q3V95_06010; succinate dehydrogenase cytochrome b subunit: sdhC (Q3V95_05995); succinate dehydrogenase membrane anchor subunit: sdhD (Q3V95_06000).
  (R)-Malate <=> Pyruvate. (R)-Malate + NAD+ <=> Pyruvate + CO2 + NADH + H+ (R00215, EC 1.1.1.83). Catalysed by tartrate dehydrogenase/decarboxylase / D-malate dehydrogenase: Q3V95_13505.
  Pyruvate => (S)-2-Acetolactate. (S)-2-Acetolactate + CO2 <=> 2 Pyruvate (R00226, EC 2.2.1.6). Catalysed by acetolactate synthase I/II/III large subunit: Q3V95_00045, ilvB (Q3V95_00885), Q3V95_03010, Q3V95_11910; acetolactate synthase I/III small subunit: ilvN (Q3V95_11905).
  Butanal => Butanoyl-CoA. Butanal + CoA + NAD+ <=> Butanoyl-CoA + NADH + H+ (R01172, EC 1.2.1.10, 1.2.1.87). Catalysed by acetaldehyde dehydrogenase: Q3V95_07645; acetaldehyde/propanal dehydrogenase: Q3V95_01640.
  Crotonoyl-CoA <=> (S)-3-Hydroxybutanoyl-CoA. (S)-3-Hydroxybutanoyl-CoA <=> Crotonoyl-CoA + H2O (R03026, EC 4.2.1.17). Catalysed by enoyl-CoA hydratase: Q3V95_02960; 3-hydroxyacyl-CoA dehydrogenase / enoyl-CoA hydratase / 3-hydroxybutyryl-CoA epimerase: Q3V95_11265.
  (S)-3-Hydroxybutanoyl-CoA <=> Acetoacetyl-CoA. (S)-3-Hydroxybutanoyl-CoA + NAD+ <=> Acetoacetyl-CoA + NADH + H+ (R01975, EC 1.1.1.35). Catalysed by 3-hydroxyacyl-CoA dehydrogenase / enoyl-CoA hydratase / 3-hydroxybutyryl-CoA epimerase: Q3V95_11265; 3-hydroxyacyl-CoA dehydrogenase: Q3V95_08325, Q3V95_11810.
  (S)-3-Hydroxybutanoyl-CoA <=> Acetoacetyl-CoA. (S)-3-Hydroxybutanoyl-CoA + NADP+ <=> Acetoacetyl-CoA + NADPH + H+ (R01976, EC 1.1.1.157). Catalysed by 3-hydroxybutyryl-CoA dehydrogenase: Q3V95_12720.
  (S)-3-Hydroxybutanoyl-CoA <=> (R)-3-Hydroxybutanoyl-CoA (R03276, EC 5.1.2.3). Catalysed by 3-hydroxyacyl-CoA dehydrogenase / enoyl-CoA hydratase / 3-hydroxybutyryl-CoA epimerase: Q3V95_11265.
  (R)-3-Hydroxybutanoyl-CoA <=> Acetoacetyl-CoA. (R)-3-Hydroxybutanoyl-CoA + NADP+ <=> Acetoacetyl-CoA + NADPH + H+ (R01977, EC 1.1.1.36). Catalysed by acetoacetyl-CoA reductase: phbB (Q3V95_04905), phbB (Q3V95_06125).
  (R)-3-Hydroxybutanoyl-CoA <=> Poly-beta-hydroxybutyrate. n (R)-3-Hydroxybutanoyl-CoA <=> Poly-beta-hydroxybutyrate + n CoA (R04254, EC 2.3.1.304). Catalysed by poly[(R)-3-hydroxyalkanoate] polymerase subunit PhaC: Q3V95_04910, phaC (Q3V95_06120).
  Poly-beta-hydroxybutyrate <=> (R)-3-((R)-3-Hydroxybutanoyloxy)butanoate. Poly-beta-hydroxybutyrate + H2O <=> Poly[(R)-3-hydroxybutanoate]x + (R)-3-((R)-3-Hydroxybutanoyloxy)butanoate (R05118, EC 3.1.1.75). Catalysed by poly(3-hydroxybutyrate) depolymerase: phaZ (Q3V95_11495).
  Succinyl-CoA <=> Succinate. Succinyl-CoA + Acetate <=> Acetyl-CoA + Succinate (R10343, EC 2.8.3.18). Catalysed by succinyl-CoA:acetate CoA-transferase: Q3V95_04555.

This pathway is Butanoate metabolism - Advenella alkanexedens.
KEGG pathway aaln00650
Class: Metabolism > Carbohydrate metabolism

Modules complete in this genome
  GABA (gamma-Aminobutyrate) shunt (M00027)
